Cell cycle organisation > cell cycle control > cyclin-dependent regulation > cyclin activities > cyclin (CYCL)
Trochodendron aralioides, MapMan bin assignment (PLAZA 5.0)

Identifier: 13.1.1.1.8
Parent bin: Cell cycle organisation > cell cycle control > cyclin-dependent regulation > cyclin activities

Genes assigned to this bin (2):
- TAR633G1789
- TAR633G2382
